Clusters of the STRING functional association network
Organism: Segatella copri DSM 18205

Mixed, incl. Vitamin catabolic process, and Flavin reductase like domain: EFB33914.1, EFB33916.1, EFB33917.1, EFB33918.1, EFB33919.1
Mixed, incl. Cell aggregation, and GtrA-like protein: EFB35143.1, EFB35144.1, EFB35145.1, EFB35146.1, EFB35147.1
Thiamine metabolism, and Sulfur relay system: mutS2, EFB36890.1, thiD, EFB36892.1, EFB36893.1, thiL, EFB36659.1, EFB36277.1, EFB36278.1, EFB36281.1, EFB36283.1, EFB36284.1, EFB36285.1, EFB36286.1, thiE, rsgA, EFB35595.1, thiM, thiS, thiG, thiC, thiH, EFB33722.1
Thiamine metabolic process: EFB36890.1, thiD, thiL, EFB36283.1, thiE, rsgA, EFB35595.1, thiM, thiS, thiG, thiC, thiH, EFB33722.1
Thiamine metabolic process: EFB36890.1, thiD, thiE, EFB35595.1, thiM, thiC
Mostly uncharacterized, incl. Toxin-antitoxin system, RelE/ParE toxin family: EFB36277.1, EFB36278.1, EFB36281.1, EFB36284.1, EFB36285.1, EFB36286.1
Mixed, incl. Major Facilitator Superfamily, and Long-chain fatty acid metabolic process: EFB36531.1, EFB36537.1, EFB36538.1, EFB36539.1, EFB36541.1, EFB36642.1, EFB36359.1, EFB36197.1, EFB36198.1, EFB36201.1, EFB36202.1, EFB36174.1, EFB36175.1, EFB36180.1, cydB, EFB36064.1, EFB36065.1, EFB36066.1, EFB35616.1, EFB35617.1, EFB35618.1, EFB35619.1, EFB35621.1, EFB35623.1, EFB35624.1, EFB35625.1, EFB34405.1, EFB34406.1, EFB34407.1, EFB34191.1, EFB34082.1
Mixed, incl. Major Facilitator Superfamily, and Aerobic electron transport chain: EFB36531.1, EFB36537.1, EFB36538.1, EFB36539.1, EFB36541.1, EFB36642.1, EFB36359.1, EFB36174.1, EFB36175.1, EFB36180.1, cydB, EFB36064.1, EFB36065.1, EFB36066.1, EFB34405.1, EFB34406.1, EFB34407.1, EFB34191.1, EFB34082.1
Mixed, incl. Major Facilitator Superfamily, and Aerobic electron transport chain: EFB36359.1, EFB36174.1, EFB36175.1, EFB36180.1, cydB, EFB36064.1, EFB36065.1, EFB36066.1, EFB34405.1, EFB34406.1, EFB34407.1, EFB34191.1, EFB34082.1
Mixed, incl. Aerobic electron transport chain, and Major Facilitator Superfamily: EFB36174.1, EFB36175.1, EFB36180.1, cydB, EFB36064.1, EFB36065.1, EFB36066.1
Fatty acid degradation, and Pyruvate phosphate dikinase, AMP/ATP-binding: EFB36359.1, EFB34405.1, EFB34406.1, EFB34407.1, EFB34191.1, EFB34082.1
Mixed, incl. Transglycosylase SLT domain, and Protein refolding: EFB36531.1, EFB36537.1, EFB36538.1, EFB36539.1, EFB36541.1, EFB36642.1
Mixed, incl. Long-chain fatty acid metabolic process, and Sodium:neurotransmitter symporter: EFB36197.1, EFB36198.1, EFB36201.1, EFB36202.1, EFB35616.1, EFB35617.1, EFB35618.1, EFB35619.1, EFB35621.1, EFB35623.1, EFB35624.1, EFB35625.1
Mixed, incl. Sodium:neurotransmitter symporter, and LysR, substrate-binding: EFB35616.1, EFB35617.1, EFB35618.1, EFB35619.1, EFB35623.1, EFB35624.1, EFB35625.1
Long-chain fatty acid metabolic process, and Pyridoxal-dependent decarboxylase, pyridoxal binding domain: EFB36197.1, EFB36198.1, EFB36201.1, EFB36202.1, EFB35621.1
Mostly uncharacterized, incl. Peptidase S9, prolyl oligopeptidase, catalytic domain, and Metallopeptidase, catalytic domain superfamily: EFB36695.1, EFB36343.1, EFB36344.1, queH, EFB36231.1, EFB36232.1, EFB36256.1, EFB36257.1, EFB36259.1, EFB36172.1, recJ, EFB35766.1, EFB35767.1, EFB35768.1, EFB35769.1, EFB35795.1, EFB35796.1, EFB35797.1, EFB35842.1, EFB35361.1, EFB34856.1, EFB34857.1, rnhB, EFB33949.1, EFB34020.1, EFB34021.1, EFB34022.1, EFB34023.1, EFB33660.1, EFB33661.1, EFB33662.1
Mixed, incl. Peptidase S9, prolyl oligopeptidase, catalytic domain, and Metallopeptidase, catalytic domain superfamily: EFB36343.1, EFB36344.1, EFB36256.1, EFB36257.1, EFB36259.1, EFB36172.1, recJ, EFB35766.1, EFB35767.1, EFB35768.1, EFB35769.1, EFB35795.1, EFB35796.1, EFB35797.1, EFB35842.1, EFB35361.1, EFB34856.1, EFB34857.1, EFB34020.1, EFB34021.1, EFB34022.1, EFB34023.1, EFB33660.1, EFB33661.1, EFB33662.1
Cellular amino acid biosynthetic process, and Anthranilate synthase component I-like: trpD, trpC, trpF, trpA, trpB, EFB36948.1, EFB36949.1, lysA, EFB36676.1, hisE, hisF, hisA, hisH, EFB36682.1, hisC, hisD, hisG, aroC, dapA, EFB36058.1, EFB36059.1, EFB36060.1, EFB36062.1, EFB36100.1, aroB, EFB35749.1, EFB35750.1, EFB35751.1, EFB35752.1, EFB35538.1, argR, EFB35540.1, EFB35542.1, argC, EFB35544.1, EFB35545.1, EFB35546.1, EFB35547.1, EFB35548.1, EFB35549.1, proC, proB, proA, argF, EFB35622.1, argH, aroQ, asd, EFB34810.1, EFB34811.1, EFB34267.1, aroA, aroK, argB, hisB, EFB33841.1
Mixed, incl. Peptidase S9, prolyl oligopeptidase, catalytic domain, and Peptidase M13: EFB36343.1, EFB36344.1, EFB36256.1, EFB36257.1, EFB36259.1, EFB36172.1, EFB35795.1, EFB35796.1, EFB35797.1, EFB35842.1, EFB35361.1, EFB34023.1
Mixed, incl. Prolyl oligopeptidase family, and Peptidase M13: EFB36343.1, EFB36344.1, EFB36172.1, EFB35842.1, EFB35361.1, EFB34023.1
Phenylalanine, tyrosine and tryptophan biosynthesis, and Histidine biosynthesis: trpD, trpC, trpF, trpA, trpB, EFB36948.1, EFB36949.1, lysA, EFB36676.1, hisE, hisF, hisA, hisH, EFB36682.1, hisC, hisD, hisG, aroC, dapA, EFB36058.1, EFB36059.1, EFB36060.1, EFB36062.1, EFB36100.1, aroB, EFB35749.1, EFB35750.1, EFB35751.1, EFB35752.1, aroQ, asd, EFB34810.1, EFB34267.1, aroA, aroK, hisB, EFB33841.1
Aromatic amino acid family metabolic process, and Anthranilate synthase component I-like: trpD, trpC, trpF, trpA, trpB, EFB36948.1, EFB36949.1, aroC, EFB36058.1, EFB36059.1, EFB36060.1, EFB36062.1, EFB36100.1, aroB, EFB35749.1, EFB35750.1, EFB35751.1, EFB35752.1, aroQ, aroA, aroK
Mixed, incl. DDH domain, and Thiol protease: recJ, EFB35766.1, EFB35767.1, EFB35768.1, EFB35769.1, EFB34856.1, EFB34857.1, EFB33660.1, EFB33661.1, EFB33662.1
Mixed, incl. Thioesterase domain, and LysM domain: EFB34856.1, EFB34857.1, EFB33660.1, EFB33661.1, EFB33662.1
Mixed, incl. DDH domain, and Thiol protease: recJ, EFB35766.1, EFB35767.1, EFB35768.1, EFB35769.1
Mixed, incl. Redoxin, and RNA-DNA hybrid ribonuclease activity: EFB36695.1, queH, EFB36231.1, EFB36232.1, rnhB, EFB33949.1
Tryptophan biosynthesis, and Peptidase C26: trpD, trpC, trpF, trpA, trpB, EFB36948.1, EFB36949.1
Mixed, incl. Pectin lyase fold/virulence factor, and Starch-binding associating with outer membrane: EFB36896.1, EFB36923.1, EFB36924.1, EFB36925.1, EFB36926.1, EFB36928.1, EFB36929.1, EFB36930.1, EFB36932.1, EFB36936.1, EFB36937.1, EFB36845.1, EFB36846.1, EFB36847.1, EFB36848.1, EFB36849.1, EFB36005.1, EFB35676.1, EFB35677.1, EFB35327.1, EFB35509.1, EFB35195.1, EFB34680.1, EFB34681.1, EFB34682.1, EFB34683.1, EFB34556.1, EFB34367.1, EFB34368.1, EFB34369.1, EFB34370.1, EFB34371.1, EFB34372.1, EFB34042.1, EFB33945.1, EFB33946.1, EFB33947.1, EFB33803.1
Mixed, incl. Starch-binding associating with outer membrane, and TonB-dependent outer membrane protein, SusC/RagA: EFB36845.1, EFB36846.1, EFB36847.1, EFB36848.1, EFB36849.1, EFB35676.1, EFB35677.1, EFB35509.1, EFB35195.1, EFB34680.1, EFB34681.1, EFB34682.1, EFB34683.1, EFB34367.1, EFB34368.1, EFB34369.1, EFB34370.1, EFB34371.1, EFB34372.1, EFB34042.1, EFB33803.1
Mixed, incl. Glycoside hydrolase 97  , and Starch-binding associating with outer membrane: EFB35676.1, EFB35677.1, EFB35509.1, EFB35195.1, EFB34367.1, EFB34368.1, EFB34369.1, EFB34370.1, EFB34371.1, EFB34372.1, EFB34042.1, EFB33803.1
Mixed, incl. Glycosyl hydrolase family 10, and Starch-binding associating with outer membrane: EFB34367.1, EFB34368.1, EFB34369.1, EFB34370.1, EFB34371.1, EFB34372.1
Mixed, incl. Cellulase activity, and Arabinose metabolic process: EFB36845.1, EFB36846.1, EFB36847.1, EFB36848.1, EFB36849.1
Pectin lyase fold/virulence factor, and Starch-binding associating with outer membrane: EFB36896.1, EFB36923.1, EFB36924.1, EFB36925.1, EFB36926.1, EFB36928.1, EFB36929.1, EFB36930.1, EFB36932.1, EFB36936.1, EFB36937.1, EFB36005.1, EFB35327.1, EFB34556.1, EFB33945.1, EFB33946.1, EFB33947.1
Pectin lyase fold, and Tyrosinase activity: EFB36896.1, EFB36923.1, EFB36924.1, EFB36928.1, EFB36929.1, EFB36930.1, EFB36932.1, EFB36936.1, EFB36937.1, EFB36005.1, EFB35327.1, EFB34556.1
Pectin lyase fold: EFB36896.1, EFB36932.1, EFB36936.1, EFB36937.1, EFB36005.1, EFB34556.1
Mixed, incl. Glycosyl hydrolase, five-bladed beta-propellor domain superfamily, and Beta-hexosaminidase-like, domain 2: EFB36836.1, EFB36843.1, celA, EFB36367.1, EFB35941.1, EFB35757.1, EFB35849.1, EFB35669.1, EFB35670.1, EFB35672.1, EFB35674.1, EFB35675.1, EFB35378.1, EFB35085.1, EFB35183.1, EFB35192.1, EFB34718.1, EFB34675.1, EFB34679.1, EFB34377.1, EFB34055.1, EFB34056.1, EFB34057.1, EFB34058.1, EFB34085.1
Mixed, incl. Glycosyl hydrolases family 43, and Beta-hexosaminidase-like, domain 2: EFB36836.1, EFB36843.1, celA, EFB35941.1, EFB35849.1, EFB35669.1, EFB35670.1, EFB35672.1, EFB35674.1, EFB35675.1, EFB35378.1, EFB34718.1, EFB34377.1, EFB34055.1, EFB34056.1, EFB34057.1, EFB34058.1, EFB34085.1
Beta-hexosaminidase-like, domain 2, and Glycosyl hydrolases family 43: EFB35941.1, EFB35669.1, EFB35670.1, EFB35672.1, EFB35674.1, EFB35675.1, EFB34377.1, EFB34055.1, EFB34058.1, EFB34085.1
Mixed, incl. Beta-galactosidase, and Glycosyl hydrolase family 10: EFB35669.1, EFB35670.1, EFB35672.1, EFB35674.1, EFB35675.1
Glycoside hydrolase, family 5, and SGNH hydrolase-type esterase domain: EFB36836.1, EFB36843.1, celA, EFB35849.1, EFB34718.1
